Glycine cleavage in gamma proteobacterium SS-5

Genome GCA_009497875.2 (Gammaproteobacteria); 5 of 5 orthologous groups present.

- GcvP1, Glycine cleavage system protein P (pyridoxal-binding), N-terminal domain (COG0403; EC 1.4.4.2): D5125_13165 (QFY90354.1, 463 aa)
- GcvP2, Glycine cleavage system protein P (pyridoxal-binding), C-terminal domain (COG1003; EC 1.4.4.2): D5125_13125 (QFY90346.1, 481 aa)
- GcvT, Glycine cleavage system protein T (aminomethyltransferase) (COG0404; EC 2.1.2.10): D5125_13085 (QFY91159.1, 362 aa)
- GcvH, Glycine cleavage system protein H (lipoate-binding) (COG0509): D5125_13080 (QFY90338.1, 128 aa)
- Lpd, Dihydrolipoyl dehydrogenase (COG1249; EC 1.8.1.4): D5125_00130 (QFY88012.1, 469 aa), D5125_07910 (QFY89420.1, 478 aa)
